EMBL GEMs Thermosipho affectus ik275mar: Membrane Lipid Metabolism
Organism: Thermosipho affectus ik275mar
33 reactions and 6 genes.
The model file names no subsystems; reactions are grouped by the subsystem or pathway that their identifiers have in BiGG, VMH, KEGG or MetaCyc, so a group may be only a fragment of its pathway.

1. Acyl-CoA dehydrogenase (dodecanoyl-CoA), EC 1.3.99.3
   Dodecanoyl-CoA (n-C12:0CoA) + FAD -> Trans-Dodec-2-enoyl-CoA + FADH2  (cytosol)

2. 3-hydroxyacyl-CoA dehydratase (3-hydroxydodecanoyl-CoA), EC 4.2.1.74
   (S)-3-Hydroxydodecanoyl-CoA <-> Trans-Dodec-2-enoyl-CoA + H2O  (cytosol)

3. 3-cis-2-trans-enoyl-CoA isomerase, EC 5.3.3.8
   Tetradecenoyl-CoA (n-C14:1CoA) <-> Trans-Tetradec-2-enoyl-CoA  (cytosol)
   Genes: WP_077197713.1

4. 3-hydroxyacyl-CoA dehydratase (3-hydroxytetradecanoyl-CoA), EC 4.2.1.74
   (S)-3-Hydroxytetradecanoyl-CoA <-> H2O + Trans-Tetradec-2-enoyl-CoA  (cytosol)

5. 3-cis-2-trans-enoyl-CoA isomerase, EC 5.3.3.8
   Hexadecenoyl-CoA (n-C16:1CoA) <-> Trans-Hexadec-2-enoyl-CoA  (cytosol)
   Genes: WP_077197713.1

6. 3-hydroxyacyl-CoA dehydratase (3-hydroxyhexadecanoyl-CoA), EC 4.2.1.74
   (S)-3-Hydroxyhexadecanoyl-CoA <-> H2O + Trans-Hexadec-2-enoyl-CoA  (cytosol)

7. 3-cis-2-trans-enoyl-CoA isomerase, EC 5.3.3.8
   Octadecenoyl-CoA (n-C18:1CoA) <-> Trans-Octadec-2-enoyl-CoA  (cytosol)
   Genes: WP_077197713.1

8. 3-hydroxyacyl-CoA dehydratase (3-hydroxyoctadecanoyl-CoA), EC 4.2.1.134
   (S)-3-Hydroxyoctadecanoyl-CoA <-> H2O + Trans-Octadec-2-enoyl-CoA  (cytosol)

9. 3-hydroxyacyl-CoA dehydrogenase (3-oxododecanoyl-CoA), EC 1.1.1.35
   (S)-3-Hydroxydodecanoyl-CoA + NAD+ -> 3-Oxododecanoyl-CoA + H+ + NADH  (cytosol)
   Genes: WP_077197713.1

10. Acetyl-CoA C-acyltransferase (decanoyl-CoA) (r), EC 2.3.1.9
   3-Oxododecanoyl-CoA + CoA -> Acetyl-CoA + Decanoyl-CoA (n-C10:0CoA)  (cytosol)
   Genes: WP_077198464.1

11. Acetyl-CoA C-acetyltransferase, EC 2.3.1.9
   2 Acetyl-CoA <-> Acetoacetyl-CoA + CoA  (cytosol)
   Genes: WP_077198464.1

12. 3-hydroxyacyl-CoA dehydrogenase (acetoacetyl-CoA), EC 1.1.1.35
   Acetoacetyl-CoA + H+ + NADH <-> (S)-3-Hydroxybutanoyl-CoA + NAD+  (cytosol)

13. 3-hydroxyacyl-CoA dehydrogenase (acetoacetyl-CoA), EC 1.1.1.35
   (S)-3-Hydroxybutanoyl-CoA + NAD+ -> Acetoacetyl-CoA + H+ + NADH  (cytosol)
   Genes: WP_077197713.1

14. 3-ketoacyl-CoA thiolase, EC 2.3.1.9
   Acetoacetyl-CoA + CoA -> 2 Acetyl-CoA  (cytosol)

15. Acetyl-CoA C-acyltransferase (butanoyl-CoA) (r), EC 2.3.1.9
   Acetyl-CoA + Butanoyl-CoA <-> 3-Oxohexanoyl-CoA + CoA  (cytosol)
   Genes: WP_077198464.1

16. 3-hydroxyacyl-CoA dehydrogenase (3-oxohexanoyl-CoA), EC 1.1.1.35
   3-Oxohexanoyl-CoA + H+ + NADH <-> (S)-3-Hydroxyhexanoyl-CoA + NAD+  (cytosol)

17. 3-hydroxyacyl-CoA dehydrogenase (3-oxohexanoyl-CoA), EC 1.1.1.35
   (S)-3-Hydroxyhexanoyl-CoA + NAD+ -> 3-Oxohexanoyl-CoA + H+ + NADH  (cytosol)
   Genes: WP_077197713.1

18. Acetyl-CoA C-acyltransferase (hexanoyl-CoA) (r), EC 2.3.1.9
   Acetyl-CoA + Hexanoyl-CoA (n-C6:0CoA) <-> 3-Oxooctanoyl-CoA + CoA  (cytosol)
   Genes: WP_077198464.1

19. 3-hydroxyacyl-CoA dehydrogenase (3-oxooctanoyl-CoA), EC 1.1.1.35
   3-Oxooctanoyl-CoA + H+ + NADH <-> (S)-3-Hydroxyoctanoyl-CoA + NAD+  (cytosol)

20. 3-hydroxyacyl-CoA dehydrogenase (3-oxooctanoyl-CoA), EC 1.1.1.35
   (S)-3-Hydroxyoctanoyl-CoA + NAD+ -> 3-Oxooctanoyl-CoA + H+ + NADH  (cytosol)
   Genes: WP_077197713.1

21. Acetyl-CoA C-acyltransferase (octanoyl-CoA) (r), EC 2.3.1.9
   Acetyl-CoA + Octanoyl-CoA (n-C8:0CoA) <-> 3-Oxodecanoyl-CoA + CoA  (cytosol)
   Genes: WP_077198464.1

22. 3-hydroxyacyl-CoA dehydrogenase (3-oxodecanoyl-CoA), EC 1.1.1.35
   3-Oxodecanoyl-CoA + H+ + NADH <-> (S)-3-Hydroxydecanoyl-CoA + NAD+  (cytosol)

23. 3-hydroxyacyl-CoA dehydrogenase (3-oxodecanoyl-CoA), EC 1.1.1.35
   (S)-3-Hydroxydecanoyl-CoA + NAD+ -> 3-Oxodecanoyl-CoA + H+ + NADH  (cytosol)
   Genes: WP_077197713.1

24. Acetyl-CoA C-acyltransferase (dodecanoyl-CoA) (r), EC 2.3.1.9
   Acetyl-CoA + Dodecanoyl-CoA (n-C12:0CoA) <-> 3-Oxotetradecanoyl-CoA + CoA  (cytosol)
   Genes: WP_077198464.1

25. Acetyl-CoA C-acyltransferase (tetradecanoyl-CoA) (r), EC 2.3.1.9
   Acetyl-CoA + Tetradecanoyl-CoA (n-C14:0CoA) <-> 3-Oxohexadecanoyl-CoA + CoA  (cytosol)
   Genes: WP_077198464.1

26. Acetyl-CoA acyltransferase (hexadecanoyl-CoA), (r)
   3-Oxooctadecanoyl-CoA + CoA <-> Acetyl-CoA + Palmitoyl-CoA (n-C16:0CoA)  (cytosol)
   Genes: WP_077198464.1

27. Acetyl-CoA carboxylase, EC 6.4.1.2
   Acetyl-CoA + ATP + Bicarbonate -> ADP + H+ + Malonyl-CoA + Phosphate  (cytosol)
   Genes: WP_075666155.1 and WP_077198450.1

28. Malonyl-CoA-ACP transacylase, EC 2.3.1.86
   Acyl carrier protein + Malonyl-CoA <-> CoA + Malonyl-[acyl-carrier protein]  (cytosol)
   Genes: WP_077198701.1

29. Beta-ketoacyl-ACP synthase, EC 2.3.1.86
   Acetyl-ACP + H+ + Malonyl-[acyl-carrier protein] -> Acyl carrier protein + Acetoacetyl-ACP + CO2  (cytosol)
   Genes: WP_075666519.1

30. Acetyl-CoA ACP transacylase, EC 2.3.1.86
   Acyl carrier protein + Acetyl-CoA <-> Acetyl-ACP + CoA  (cytosol)
   Genes: WP_075666519.1

31. 3-hydroxyacyl-CoA dehydrogenase (3-oxotetradecanoyl-CoA), EC 1.1.1.35
   (S)-3-Hydroxytetradecanoyl-CoA + NAD+ -> 3-Oxotetradecanoyl-CoA + H+ + NADH  (cytosol)
   Genes: WP_077197713.1

32. 3-hydroxyacyl-CoA dehydrogenase (3-oxohexadecanoyl-CoA), EC 1.1.1.35
   (S)-3-Hydroxyhexadecanoyl-CoA + NAD+ -> 3-Oxohexadecanoyl-CoA + H+ + NADH  (cytosol)
   Genes: WP_077197713.1

33. 3-hydroxyacyl-CoA dehydrogenase (3-oxooctadecanoyl-CoA), EC 1.1.1.35
   (S)-3-Hydroxyoctadecanoyl-CoA + NAD+ -> 3-Oxooctadecanoyl-CoA + H+ + NADH  (cytosol)
   Genes: WP_077197713.1

Genes: WP_077198464.1, WP_075666155.1, WP_077198450.1, WP_075666519.1, WP_077197713.1, WP_077198701.1